Regulon: Solyc09g008390.1 targets
Species: Solanum lycopersicum
Database: PlantRegMap
Method: promoter scan with the factor's binding motif, no further support

Genes with the motif in their promoter (313):
ABCI2, Cel3, CS2, GGH1, GSA-AT, IDI2, LHA1, MKK4, MSRA5, pds, SAP10, Solyc00g007560.1, Solyc00g011310.1, Solyc00g017910.1, Solyc00g030000.1, Solyc00g071180.2, Solyc01g005250.2, Solyc01g009730.1, Solyc01g010380.2, Solyc01g014210.1, Solyc01g014870.1, Solyc01g017620.1, Solyc01g020440.2, Solyc01g028840.1, Solyc01g035220.1,
Solyc01g049830.2, Solyc01g057570.2, Solyc01g058430.1, Solyc01g066300.1, Solyc01g067300.2, Solyc01g079160.2, Solyc01g080970.2, Solyc01g087720.2, Solyc01g090720.2, Solyc01g094110.2, Solyc01g095950.1, Solyc01g096600.2, Solyc01g097060.2, Solyc01g097730.2, Solyc01g098420.1, Solyc01g098600.2, Solyc01g099150.2, Solyc01g099530.2, Solyc01g099540.2, Solyc01g100650.2, Solyc01g103830.1, Solyc01g105260.1, Solyc01g105400.2, Solyc01g106330.2, Solyc01g106490.1,
Solyc01g108020.2, Solyc01g108450.2, Solyc01g108840.2, Solyc01g109960.2, Solyc01g111130.2, Solyc01g111340.2, Solyc01g111640.2, Solyc01g112050.2, Solyc01g112080.2, Solyc02g005340.2, Solyc02g020890.2, Solyc02g031960.2, Solyc02g032620.1, Solyc02g032910.1, Solyc02g036450.2, Solyc02g049120.1, Solyc02g061760.2, Solyc02g062130.2, Solyc02g065000.1, Solyc02g065160.1, Solyc02g067920.2, Solyc02g068500.2, Solyc02g069410.2, Solyc02g070460.2, Solyc02g074590.2,
Solyc02g078510.2, Solyc02g079370.2, Solyc02g079920.2, Solyc02g081380.2, Solyc02g083800.2, Solyc02g085700.1, Solyc02g085960.1, Solyc02g086940.2, Solyc02g086990.2, Solyc02g087550.2, Solyc02g091280.2, Solyc02g091290.2, Solyc02g091810.1, Solyc02g092010.2, Solyc02g093850.2, Solyc02g094100.2, Solyc02g094190.2, Solyc03g005320.2, Solyc03g005730.2, Solyc03g006770.2, Solyc03g025270.2, Solyc03g031780.2, Solyc03g032160.2, Solyc03g058330.2, Solyc03g058810.1,
Solyc03g062940.2, Solyc03g079900.2, Solyc03g093860.1, Solyc03g095540.1, Solyc03g097620.1, Solyc03g111520.1, Solyc03g111600.2, Solyc03g111770.2, Solyc03g112060.2, Solyc03g114380.2, Solyc03g115930.1, Solyc03g117520.1, Solyc03g118050.2, Solyc03g120010.2, Solyc03g121570.2, Solyc03g123590.2, Solyc04g005230.2, Solyc04g005600.1, Solyc04g005820.2, Solyc04g005830.2, Solyc04g009860.2, Solyc04g011390.1, Solyc04g012180.2, Solyc04g014350.1, Solyc04g014370.2,
Solyc04g016530.2, Solyc04g018300.1, Solyc04g045650.2, Solyc04g048940.1, Solyc04g049060.1, Solyc04g051600.2, Solyc04g054650.1, Solyc04g055240.1, Solyc04g064570.2, Solyc04g071650.2, Solyc04g071760.2, Solyc04g072560.2, Solyc04g072930.1, Solyc04g077580.2, Solyc04g080590.2, Solyc04g081520.1, Solyc04g081640.1, Solyc04g082300.2, Solyc05g008680.1, Solyc05g010240.2, Solyc05g012550.2, Solyc05g013360.2, Solyc05g013680.2, Solyc05g013990.2, Solyc05g014740.1,
Solyc05g015220.2, Solyc05g026030.1, Solyc05g026130.2, Solyc05g026310.2, Solyc05g032620.1, Solyc05g032690.2, Solyc05g041450.2, Solyc05g049950.2, Solyc05g050530.2, Solyc05g053120.1, Solyc05g053890.1, Solyc05g053900.2, Solyc05g055110.2, Solyc06g005220.2, Solyc06g007260.1, Solyc06g007470.2, Solyc06g009010.1, Solyc06g009810.2, Solyc06g043030.2, Solyc06g050740.1, Solyc06g051210.2, Solyc06g051630.2, Solyc06g054250.2, Solyc06g064670.1, Solyc06g065330.2,
Solyc06g066000.1, Solyc06g066170.2, Solyc06g066790.2, Solyc06g068390.1, Solyc06g082420.2, Solyc06g082770.2, Solyc06g083440.2, Solyc07g005040.2, Solyc07g005550.2, Solyc07g007450.2, Solyc07g008510.1, Solyc07g008570.2, Solyc07g022900.2, Solyc07g039380.2, Solyc07g041020.2, Solyc07g041280.2, Solyc07g042690.2, Solyc07g042850.2, Solyc07g044810.2, Solyc07g052250.2, Solyc07g052960.1, Solyc07g053560.2, Solyc07g053670.2, Solyc07g054290.1, Solyc07g056700.1,
Solyc07g063510.2, Solyc07g064210.2, Solyc07g064740.2, Solyc07g065400.2, Solyc08g005320.2, Solyc08g006100.2, Solyc08g006780.2, Solyc08g007070.2, Solyc08g007310.2, Solyc08g007340.2, Solyc08g008300.1, Solyc08g014250.1, Solyc08g029230.2, Solyc08g036660.2, Solyc08g042040.2, Solyc08g061430.1, Solyc08g062370.2, Solyc08g062780.1, Solyc08g062900.1, Solyc08g066600.2, Solyc08g066930.1, Solyc08g067000.2, Solyc08g067140.1, Solyc08g074660.1, Solyc08g077830.1,
Solyc08g078160.2, Solyc08g078350.1, Solyc08g078970.1, Solyc08g081260.1, Solyc08g082290.2, Solyc08g082510.1, Solyc09g007650.1, Solyc09g008400.2, Solyc09g009550.2, Solyc09g011460.1, Solyc09g014930.1, Solyc09g014960.1, Solyc09g015820.2, Solyc09g018190.1, Solyc09g025290.1, Solyc09g042310.1, Solyc09g055260.2, Solyc09g057510.1, Solyc09g059220.1, Solyc09g059430.2, Solyc09g060060.1, Solyc09g065260.1, Solyc09g074790.1, Solyc09g075400.2, Solyc09g082950.1,
Solyc09g083300.1, Solyc09g084450.2, Solyc09g084460.2, Solyc09g090480.2, Solyc09g092330.1, Solyc09g092450.2, Solyc09g098050.2, Solyc10g006240.2, Solyc10g008710.2, Solyc10g008860.1, Solyc10g009270.2, Solyc10g012040.1, Solyc10g046970.1, Solyc10g047510.1, Solyc10g047600.1, Solyc10g049370.1, Solyc10g049690.1, Solyc10g049720.1, Solyc10g049870.1, Solyc10g050050.1, Solyc10g052750.1, Solyc10g077150.1, Solyc10g079380.1, Solyc10g080040.1, Solyc10g084310.1,
Solyc11g005060.1, Solyc11g006870.1, Solyc11g007970.1, Solyc11g010670.1, Solyc11g011890.1, Solyc11g012060.1, Solyc11g012380.1, Solyc11g012490.1, Solyc11g017090.1, Solyc11g017400.1, Solyc11g032200.1, Solyc11g045040.1, Solyc11g051000.1, Solyc11g062360.1, Solyc11g065450.1, Solyc11g066620.1, Solyc11g067180.1, Solyc11g068390.1, Solyc11g068560.1, Solyc11g070030.1, Solyc11g072200.1, Solyc12g006360.1, Solyc12g009680.1, Solyc12g013520.1, Solyc12g013540.1,
Solyc12g013800.1, Solyc12g015810.1, Solyc12g042670.1, Solyc12g049400.1, Solyc12g056040.1, Solyc12g070270.1, Solyc12g088150.1, Solyc12g089050.1, Solyc12g089100.1, SRK2C, TKR, VGT2, VP1
